USP3
Organism: Homo sapiens

Predicted complexes listed under this subunit:
- NT5E, SLC6A8, RHOG, USP3 [hu.MAP]
- ISLR, SSTR5, ZRANB3, USP3 [hu.MAP3]
- GPC4, GPC1, GPC3, CEACAM7, LRRTM3, HBEGF, GPC6, USP3 [hu.MAP3]